Pyridoxine 5'-phosphate biosynthesis in Giesbergeria anulus

Class: Cofactor biosynthesis. Proteins placed by automatic annotation (unreviewed entries).

Sub-pathway: pyridoxine 5'-phosphate from D-erythrose 4-phosphate
Step 3 of 5: phosphoserine transaminase (EC 2.6.1.52). Genes: serC (SAMN02982919_00537, A0A1H9FGJ5)
  4-(phosphooxy)-L-threonine + 2-oxoglutarate = (R)-3-hydroxy-2-oxo-4-phosphooxybutanoate + L-glutamate [RHEA:16573]
  O-phospho-L-serine + 2-oxoglutarate = 3-phosphooxypyruvate + L-glutamate [RHEA:14329]
Step 5 of 5: pyridoxine 5'-phosphate synthase (EC 2.6.99.2). Genes: pdxJ (SAMN02982919_01022, A0A1H9I576)
  3-amino-2-oxopropyl phosphate + 1-deoxy-D-xylulose 5-phosphate = pyridoxine 5'-phosphate + phosphate + 2 H2O + H(+) [RHEA:15265]
